Coenzyme A biosynthesis in Paraglaciecola arctica BSs20135

Class: Cofactor biosynthesis. Proteins placed by automatic annotation (unreviewed entries).

Sub-pathway: CoA from (R)-pantothenate
Step 1 of 5: pantothenate kinase (EC 2.7.1.33). Genes: coaX (GARC_3114, K6YPH4)
  (R)-pantothenate + ATP = (R)-4'-phosphopantothenate + ADP + H(+) [RHEA:16373]
Step 3 of 5: phosphopantothenoylcysteine decarboxylase (EC 4.1.1.36); phosphopantothenate--cysteine ligase (CTP) (EC 6.3.2.5). Genes: coaBC (GARC_4996, K6YDB5)
  N-[(R)-4-phosphopantothenoyl]-L-cysteine + H(+) = (R)-4'-phosphopantetheine + CO2 [RHEA:16793]
  (R)-4'-phosphopantothenate + L-cysteine + CTP = N-[(R)-4-phosphopantothenoyl]-L-cysteine + CMP + diphosphate + H(+) [RHEA:19397]
Step 4 of 5: pantetheine-phosphate adenylyltransferase (EC 2.7.7.3). Genes: coaD (GARC_4989, K6XMQ1)
  (R)-4'-phosphopantetheine + ATP + H(+) = 3'-dephospho-CoA + diphosphate [RHEA:19801]
Step 5 of 5: dephospho-CoA kinase (EC 2.7.1.24). Genes: coaE (GARC_3268, K6YPX8)
  3'-dephospho-CoA + ATP = ADP + CoA + H(+) [RHEA:18245]
